A KEGG organism pathway
Organism: Candidatus Borrelia mahuryensis (Prokaryotes > Bacteria > Spirochaetota > Borrelia)
Projected from a reference pathway through KEGG orthologs, so not all of it need apply to this organism.
Only part of this genome's gene assignments is listed here.

## Reactions
Acetyl-CoA <=> Acetyl phosphate. Acetyl-CoA + Orthophosphate <=> CoA + Acetyl phosphate (R00230, EC 2.3.1.8). Catalysed by phosphate acetyltransferase: pta (F0310_02910).

Name of this pathway: Carbon fixation pathways in prokaryotes - Candidatus Borrelia mahuryensis
KEGG pathway borr00720
Class: Metabolism > Energy metabolism

## Modules complete in this genome
Phosphate acetyltransferase-acetate kinase pathway, acetyl-CoA => acetate (M00579)
